Organism: Metabacillus idriensis. Proteins placed by automatic annotation (unreviewed entries).

Sub-pathway: menaquinol from 1,4-dihydroxy-2-naphthoate
Step 1 of 2: 1,4-dihydroxy-2-naphthoate polyprenyltransferase (EC 2.5.1.74). Genes: menA (GJU41_14710, A0A6I2MFI0)
  an all-trans-polyprenyl diphosphate + 1,4-dihydroxy-2-naphthoate + H(+) = a 2-demethylmenaquinol + CO2 + diphosphate [RHEA:26478]
Step 2 of 2: demethylmenaquinone methyltransferase (EC 2.1.1.163). Genes: menG (GJU41_17170, A0A6I2MF76)
  a 2-demethylmenaquinol + S-adenosyl-L-methionine = a menaquinol + S-adenosyl-L-homocysteine + H(+) [RHEA:42640]

Not placed at a step:
Member: o-succinylbenzoate synthase (EC 4.2.1.113). Genes: menC (GJU41_14740, A0A6I2MD59), menC (GJU41_20460, A0A6I2MEY3)
  (1R,6R)-6-hydroxy-2-succinyl-cyclohexa-2,4-diene-1-carboxylate = 2-succinylbenzoate + H2O [RHEA:10196]
Member: o-succinylbenzoate--CoA ligase (EC 6.2.1.26). Genes: menE (GJU41_14735, A0A6I2MDW2)
  2-succinylbenzoate + ATP + CoA = 2-succinylbenzoyl-CoA + AMP + diphosphate [RHEA:17009]
Member: isochorismate synthase (EC 5.4.4.2). Genes: menF (GJU41_14715, A0A6I2MD62)
  chorismate = isochorismate [RHEA:18985]
Member: 2-succinyl-5-enolpyruvyl-6-hydroxy-3-cyclohexene-1-carboxylic-acid synthase (EC 2.2.1.9). Genes: menD (GJU41_14720, A0A6I2MHD0)
  isochorismate + 2-oxoglutarate + H(+) = 5-enolpyruvoyl-6-hydroxy-2-succinyl-cyclohex-3-ene-1-carboxylate + CO2 [RHEA:25593]
Member: 2-succinyl-6-hydroxy-2,4-cyclohexadiene-1-carboxylate synthase (EC 4.2.99.20). Genes: menH (GJU41_14725, A0A6I2MCZ4)
  5-enolpyruvoyl-6-hydroxy-2-succinyl-cyclohex-3-ene-1-carboxylate = (1R,6R)-6-hydroxy-2-succinyl-cyclohexa-2,4-diene-1-carboxylate + pyruvate [RHEA:25597]
Member: 1,4-dihydroxy-2-naphthoyl-CoA synthase (EC 4.1.3.36). Genes: menB (GJU41_14730, A0A6I2MA07)
  2-succinylbenzoyl-CoA + H(+) = 1,4-dihydroxy-2-naphthoyl-CoA + H2O [RHEA:26562]

Pathway: menaquinone biosynthesis (quinol/quinone metabolism) in Metabacillus idriensis.
